MapMan bin: Protein homeostasis > ubiquitin-proteasome system > 26S proteasome > 19S regulatory particle > ATPase components
Species: Trifolium pratense
Database: MapMan bin assignment (PLAZA 5.0)
Identifier: 19.2.5.2.1
Parent bin: Protein homeostasis > ubiquitin-proteasome system > 26S proteasome > 19S regulatory particle
Child terms with annotated genes: Protein homeostasis > ubiquitin-proteasome system > 26S proteasome > 19S regulatory particle > ATPase components > regulatory component RPT1 (1); Protein homeostasis > ubiquitin-proteasome system > 26S proteasome > 19S regulatory particle > ATPase components > regulatory component RPT2 (1); Protein homeostasis > ubiquitin-proteasome system > 26S proteasome > 19S regulatory particle > ATPase components > regulatory component RPT3 (2); Protein homeostasis > ubiquitin-proteasome system > 26S proteasome > 19S regulatory particle > ATPase components > regulatory component RPT4 (1); Protein homeostasis > ubiquitin-proteasome system > 26S proteasome > 19S regulatory particle > ATPase components > regulatory component RPT5 (2); Protein homeostasis > ubiquitin-proteasome system > 26S proteasome > 19S regulatory particle > ATPase components > regulatory component RPT6 (2)

Protein homeostasis > ubiquitin-proteasome system > 26S proteasome > 19S regulatory particle > ATPase components > regulatory component RPT1 (1):
TPR.G26456

Protein homeostasis > ubiquitin-proteasome system > 26S proteasome > 19S regulatory particle > ATPase components > regulatory component RPT2 (1):
- TPR.G10057

Protein homeostasis > ubiquitin-proteasome system > 26S proteasome > 19S regulatory particle > ATPase components > regulatory component RPT3 (2):
TPR.G13897, TPR.G23888

Protein homeostasis > ubiquitin-proteasome system > 26S proteasome > 19S regulatory particle > ATPase components > regulatory component RPT4 (1):
- TPR.G32186

Protein homeostasis > ubiquitin-proteasome system > 26S proteasome > 19S regulatory particle > ATPase components > regulatory component RPT5 (2):
TPR.G31064 TPR.G6056

Protein homeostasis > ubiquitin-proteasome system > 26S proteasome > 19S regulatory particle > ATPase components > regulatory component RPT6 (2):
TPR.G10456, TPR.G27068
